L-lysine biosynthesis via AAA pathway in Natronococcus occultus SP4

Class: Amino-acid biosynthesis. Proteins placed by automatic annotation (unreviewed entries).

Sub-pathway: L-lysine from L-alpha-aminoadipate (Thermus route)
Step 2 of 5: [amino-group carrier protein]-L-2-aminoadipate 6-kinase (EC 2.7.2.17); [amino-group carrier protein]-L-glutamate 6-kinase (EC 2.7.2.19). Genes: lysZ (Natoc_0150, L0JUQ9)
  [amino-group carrier protein]-C-terminal-N-(1,4-dicarboxybutan-1-yl)-L-glutamine + ATP = [amino-group carrier protein]-C-terminal-N-(1-carboxy-5-phosphooxy-5-oxopentan-1-yl)-L-glutamine + ADP [RHEA:41944]
  [amino-group carrier protein]-C-terminal-gamma-(L-glutamyl)-L-glutamate + ATP = [amino-group carrier protein]-C-terminal-gamma-(5-phospho-L-glutamyl)-L-glutamate + ADP [RHEA:52632]
Step 3 of 5: [amino-group carrier protein]-6-phospho-L-2-aminoadipate reductase (EC 1.2.1.103); [amino-group carrier protein]-5-phospho-L-glutamate reductase (EC 1.2.1.106). Genes: lysY (Natoc_0149, L0JV86)
  [amino-group carrier protein]-C-terminal-N-(1-carboxy-5-oxopentan-1-yl)-L-glutamine + phosphate + NADP(+) = [amino-group carrier protein]-C-terminal-N-(1-carboxy-5-phosphooxy-5-oxopentan-1-yl)-L-glutamine + NADPH + H(+) [RHEA:41948]
  [amino-group carrier protein]-C-terminal-gamma-(L-glutamyl-5-semialdehyde)-L-glutamate + phosphate + NADP(+) = [amino-group carrier protein]-C-terminal-gamma-(5-phospho-L-glutamyl)-L-glutamate + NADPH + H(+) [RHEA:52668]
Step 5 of 5: [amino group carrier protein]-lysine hydrolase (EC 3.5.1.130); [amino group carrier protein]-ornithine hydrolase (EC 3.5.1.132). Genes: lysK (Natoc_0152, L0JSP5)
  [amino-group carrier protein]-C-terminal-gamma-(L-lysyl)-L-glutamate + H2O = [amino-group carrier protein]-C-terminal-L-glutamate + L-lysine [RHEA:48684]
  [amino-group carrier protein]-C-terminal-gamma-(L-ornithyl)-L-glutamate + H2O = [amino-group carrier protein]-C-terminal-L-glutamate + L-ornithine [RHEA:52676]
